Organism: Galdieria sulphuraria
Source: MapMan bin assignment (Mercator4 X4, Ensembl Plants 39)

CcsA component (1):
Gasu_40070

CcsB component (1):
Gasu_40110

MapMan bin: Photosynthesis > photophosphorylation > cytochrome b6/f complex > assembly > CCS cytochrome f/c6 maturation system (system II)
Identifier: 1.1.2.9.2
Parent bin: Photosynthesis > photophosphorylation > cytochrome b6/f complex > assembly
Child terms with annotated genes: Photosynthesis > photophosphorylation > cytochrome b6/f complex > assembly > CCS cytochrome f/c6 maturation system (system II) > CcsA component (1); Photosynthesis > photophosphorylation > cytochrome b6/f complex > assembly > CCS cytochrome f/c6 maturation system (system II) > CcsB component (1)
